Nonribosomal peptide structures - Aminipila butyrica
KEGG pathway abut01054
Organism: Aminipila butyrica (Prokaryotes > Bacteria > Clostridia > Aminipila)
Genes are placed on KEGG's reference pathway by orthology. The organism may not use every step.
Class: Metabolism > Metabolism of terpenoids and polyketides

[Genes]
- Ami103574_04735: amino acid racemase [K01779; EC 5.1.1.13]
- Ami103574_06860: aspartate/glutamate racemase family protein [K01779; EC 5.1.1.13]
- Ami103574_10640: aspartate/glutamate racemase family protein [K01779; EC 5.1.1.13]
